MapMan bin: Protein translocation > nucleus > nucleocytoplasmic transport > nuclear pore complex (NPC) > nuclear basket > nucleoporin (NUP1/NUP136)
Species: Setaria viridis
Database: MapMan bin assignment (PLAZA 5.0)
Identifier: 23.5.1.1.5.3
Parent bin: Protein translocation > nucleus > nucleocytoplasmic transport > nuclear pore complex (NPC) > nuclear basket

Genes assigned to this bin (2):
- Sevir.9G062100
- LOC117848769 (uncharacterized LOC117848769)
